Phenylalanine, tyrosine and tryptophan biosynthesis in unclassified Prevotella (metagenomic species pangenome msp_0894)
Subsystem of Gut microbiome atlas model msp_0894, a genome-scale metabolic model of unclassified Prevotella (metagenomic species pangenome msp_0894). It holds 19 reactions.
The model file names no subsystems; reactions are grouped by the subsystem or pathway that their identifiers have in BiGG, VMH, KEGG or MetaCyc, so a group may be only a fragment of its pathway.

reaction | equation | compartment | EC | gene rule | PMID
rxn00474: L-Serine hydro-lyase (adding indoleglycerol-phosphate) | L-Serine + indol -> H2O + L-Tryptophan | cytosol | 4.2.1.20 | - | -
rxn00490: L-Arogenate hydro-lyase (decarboxylating) | H+ + Pretyrosine -> H2O + CO2 + L-Phenylalanine | cytosol | 4.2.1.51, 4.2.1.91 | - | -
rxn00526: L-arogenate:NAD+ oxidoreductase | NADP + Pretyrosine -> NADPH + CO2 + L-Tyrosine | cytosol | 1.3.1.43, 1.3.1.78, 1.3.1.79 | - | -
rxn01332: Phosphoenolpyruvate:D-erythrose-4-phosphate | H2O + Phosphoenolpyruvate + D-Erythrose4-phosphate -> Phosphate + H+ + DAHP | cytosol | 2.5.1.54, 4.1.2.15 | - | -
rxn02212: 2-Dehydro-3-deoxy-D-arabino-heptonate 7-phosphate phosphate-lyase | DAHP -> Phosphate + H+ + 5-Dehydroquinate | cytosol | 4.2.3.4, 4.6.1.3 | - | -
rxn02213: 3-Dehydroquinate hydro-lyase | 5-Dehydroquinate -> H2O + 3-Dehydroshikimate | cytosol | 4.2.1.10 | - | -
rxn01740: Shikimate:NADP+ 5-oxidoreductase | NADP + Shikimate <-> NADPH + H+ + 3-Dehydroshikimate | cytosol | 1.1.1.25, 1.1.1.282 | - | -
rxn01682: (1S,2R)-1-C-(indol-3-yl)glycerol 3-phosphate | Glyceraldehyde3-phosphate + indol -> Indoleglycerol phosphate | cytosol | 4.1.2.8, 4.2.1.20 | - | -
rxn01739: ATP:shikimate 3-phosphotransferase | ATP + Shikimate -> ADP + 3-phosphoshikimate | cytosol | 2.7.1.71 | - | -
rxn02476: Phosphoenolpyruvate:3-phosphoshikimate | Phosphoenolpyruvate + 3-phosphoshikimate <-> Phosphate + H+ + 5-O--1-Carboxyvinyl-3-phosphoshikimate | cytosol | 2.5.1.19 | - | -
rxn01255: 5-O-(1-Carboxyvinyl)-3-phosphoshikimate phosphate-lyase | 5-O--1-Carboxyvinyl-3-phosphoshikimate -> Phosphate + H+ + Chorismate | cytosol | 4.2.3.5 | - | -
rxn00726: Chorismate pyruvate-lyase (amino-accepting) | NH3 + Chorismate -> H2O + Pyruvate + H+ + Anthranilate | cytosol | 4.1.3.27 | - | -
rxn00791: N-(5-Phospho-D-ribosyl)anthranilate:pyrophosphate | Anthranilate + PRPP -> PPi + N-5-phosphoribosyl-anthranilate | cytosol | 2.4.2.18 | - | -
rxn02508: N-(5-Phospho-beta-D-ribosyl)anthranilate ketol-isomerase | N-5-phosphoribosyl-anthranilate <-> 1-(2-carboxyphenylamino)-1-deoxyribulose 5-phosphate | cytosol | 5.3.1.24 | - | -
rxn02507: 1-(2-Carboxyphenylamino)-1-deoxy-D-ribulose-5-phosphate | H+ + 1-(2-carboxyphenylamino)-1-deoxyribulose 5-phosphate -> H2O + CO2 + Indoleglycerol phosphate | cytosol | 4.1.1.48 | - | -
rxn00727: Chorismate pyruvate-lyase (amino-accepting) | L-Glutamine + Chorismate -> Pyruvate + L-Glutamate + H+ + Anthranilate | cytosol | 4.1.3.27 | - | -
rxn01256: Chorismate pyruvatemutase | Chorismate -> Prephenate | cytosol | 5.4.99.5 | - | -
rxn01000: Prephenate hydro-lyase (decarboxylating) | H+ + Prephenate -> H2O + CO2 + Phenylpyruvate | cytosol | 4.2.1.51, 4.2.1.91 | - | -
rxn01268: Prephenate:NAD+ oxidoreductase(decarboxylating) | NAD + Prephenate -> NADH + CO2 + p-hydroxyphenylpyruvate | cytosol | 1.3.1.12, 1.3.1.43, 1.3.1.52 | - | -